Organism: Rattus norvegicus (translated from human by orthology)

Regulation collected from pathway and interaction resources:
1. Phosphorylation at Ser365 by Stk38 [PhosphoSite, SIGNOR; PMID 22445341]

Target: XP+003749839
Identifier: XP_003749839